Purine catabolism in Proteus vulgaris CSUR P1868
Subsystem of AGORA2 Proteus vulgaris CSUR P1868, a genome-scale metabolic model of Proteus vulgaris CSUR P1868, version 2.01. It holds 12 reactions and 15 genes.
Reactions are grouped by the subsystem they have in other AGORA2 strains.

reaction | equation | compartment | EC | gene rule | PMID
5aizc decarboxylase | 5-amino-1-(5-phospho-D-ribosyl)imidazole-4-carboxylate + H+ → 5-amino-1-(5-phospho-D-ribosyl)imidazole + CO2 | cytoplasm | 4.1.1.21 | ((Proteus_vulgaris_CSUR_P1868__.RAST.CDS.2710 or Proteus_vulgaris_CSUR_P1868__.RAST.CDS.2709) and Proteus_vulgaris_CSUR_P1868__.RAST.CDS.2708) or Proteus_vulgaris_CSUR_P1868__.RAST.CDS.2710 or Proteus_vulgaris_CSUR_P1868__.RAST.CDS.2709 or Proteus_vulgaris_CSUR_P1868__.RAST.CDS.2708 | -
Adenosine Deaminase | Adenosine + H2O + H+ → Inosine + Ammonium | cytoplasm | 3.5.4.4 | Proteus_vulgaris_CSUR_P1868__.RAST.CDS.101 | -
Purine-Nucleoside Phosphorylase (Inosine) | Inosine + phosphate ⇌ Hypoxanthine + alpha-D-Ribose 1-phosphate | cytoplasm | 2.4.2.1, 2.4.2.15 | Proteus_vulgaris_CSUR_P1868__.RAST.CDS.1295 or Proteus_vulgaris_CSUR_P1868__.RAST.CDS.3332 | -
Purine-Nucleoside Phosphorylase (Deoxyinosine) | Deoxyinosine + phosphate ⇌ 2-Deoxy-D-ribose 1-phosphate + Hypoxanthine | cytoplasm | 2.4.2.1, 2.4.2.4 | Proteus_vulgaris_CSUR_P1868__.RAST.CDS.1295 or Proteus_vulgaris_CSUR_P1868__.RAST.CDS.3332 | -
Purine-Nucleoside Phosphorylase (Deoxyadenosine) | 2-deoxyadenosine + phosphate ⇌ 2-Deoxy-D-ribose 1-phosphate + Adenine | cytoplasm | 2.4.2.1 | Proteus_vulgaris_CSUR_P1868__.RAST.CDS.3332 or Proteus_vulgaris_CSUR_P1868__.RAST.CDS.1295 | -
Purine-Nucleoside Phosphorylase (Deoxyguanosine) | Deoxyguanosine + phosphate ⇌ 2-Deoxy-D-ribose 1-phosphate + Guanine | cytoplasm | 2.4.2.1, 2.4.2.4 | Proteus_vulgaris_CSUR_P1868__.RAST.CDS.3332 or Proteus_vulgaris_CSUR_P1868__.RAST.CDS.1295 | -
Purine-Nucleoside Phosphorylase (Guanosine) | Guanosine + phosphate ⇌ Guanine + alpha-D-Ribose 1-phosphate | cytoplasm | 2.4.2.1, 2.4.2.15 | Proteus_vulgaris_CSUR_P1868__.RAST.CDS.3332 or Proteus_vulgaris_CSUR_P1868__.RAST.CDS.1295 | -
adenosine hydrolase | Adenosine + H2O → Adenine + D-ribose | cytoplasm | 3.2.2.8 | Proteus_vulgaris_CSUR_P1868__.RAST.CDS.2090 | -
5-Nucleotidase (IMP) | H2O + IMP → Inosine + phosphate | cytoplasm | 3.1.3.5, 3.1.3.99 | Proteus_vulgaris_CSUR_P1868__.RAST.CDS.1829 or Proteus_vulgaris_CSUR_P1868__.RAST.CDS.2063 or Proteus_vulgaris_CSUR_P1868__.RAST.CDS.2728 or Proteus_vulgaris_CSUR_P1868__.RAST.CDS.1828 or Proteus_vulgaris_CSUR_P1868__.RAST.CDS.155 | -
ureidoglycolate dehydrogenase | NAD+ + (-)-Ureidoglycolate → H+ + NADH + Oxalureate | cytoplasm | 1.1.1.154 | Proteus_vulgaris_CSUR_P1868__.RAST.CDS.2147 | -
(S)-urdglyc[c]:nad[c]P+ oxidoreductase | NADP+ + (-)-Ureidoglycolate ⇌ H+ + NADPH + Oxalureate | cytoplasm | 1.1.1.154 | Proteus_vulgaris_CSUR_P1868__.RAST.CDS.2147 | -
Xanthine phosphoribosyltransferase, reversible | Diphosphate + Xanthosine 5-phosphate ⇌ 5-Phospho-alpha-D-ribose 1-diphosphate + Xanthine | cytoplasm | 2.4.2.22, 2.4.2.8 | Proteus_vulgaris_CSUR_P1868__.RAST.CDS.3760 or Proteus_vulgaris_CSUR_P1868__.RAST.CDS.3634 | -

Genes: Proteus_vulgaris_CSUR_P1868__.RAST.CDS.2710, Proteus_vulgaris_CSUR_P1868__.RAST.CDS.2709, Proteus_vulgaris_CSUR_P1868__.RAST.CDS.2708, Proteus_vulgaris_CSUR_P1868__.RAST.CDS.101, Proteus_vulgaris_CSUR_P1868__.RAST.CDS.2090, Proteus_vulgaris_CSUR_P1868__.RAST.CDS.1829, Proteus_vulgaris_CSUR_P1868__.RAST.CDS.2063, Proteus_vulgaris_CSUR_P1868__.RAST.CDS.2728, Proteus_vulgaris_CSUR_P1868__.RAST.CDS.1828, Proteus_vulgaris_CSUR_P1868__.RAST.CDS.155, Proteus_vulgaris_CSUR_P1868__.RAST.CDS.3332, Proteus_vulgaris_CSUR_P1868__.RAST.CDS.1295, Proteus_vulgaris_CSUR_P1868__.RAST.CDS.2147, Proteus_vulgaris_CSUR_P1868__.RAST.CDS.3760, Proteus_vulgaris_CSUR_P1868__.RAST.CDS.3634